Pathway: Mannose type O-glycan biosynthesis - Epinephelus fuscoguttatus (brown-marbled grouper)
KEGG pathway efo00515
Organism: Epinephelus fuscoguttatus (brown-marbled grouper) (Eukaryotes > Animals > Fishes > other Teleostei)
Projected from a reference pathway through KEGG orthologs, so not all of it need apply to this organism.
Class: Metabolism > Glycan biosynthesis and metabolism

Biosynthesis of mammalian O-mannosyl glycans is initiated by the transfer of mannose from mannose-P-Dol to serine or threonine residue, followed by extensions with N-acetylglucosamine (GlcNAc) and galactose (Gal) to generate core M1, M2 and M3 glycans. Core M1 and M2 glycans can then be further attached by fucose residues, sialic acid terminals and sulfatded glucuroinc acid terminals. Core M3 glycan is involved in the synthesis of alpha-dystroglycan, a heavily glycosylated protein found in muscle and brain tissues. Core M3 glycan contains a tandem repeat of ribitol 5-phosphate (Rbo5P) and -alpha3-GlcA-beta3-Xyl- repeating structures. Defects of genes encoding core glycans and modified core M3 glycans are associated with various congenital diseases, such as muscular dystrophies caused by reduced O-mannosylation of alpha-dystroglycan in skeletal muscles.

## O-glycan biosynthesis, mannose type (core M3) (module M00872, complete in this genome)
(1) Dolichyl phosphate D-mannose + [Protein]-L-serine => (Man)1 (Ser/Thr)1. Dolichyl phosphate D-mannose + [Protein]-L-serine <=> Dolichyl phosphate + G13027 (R07620, EC 2.4.1.109). Catalysed by dolichyl-phosphate-mannose-protein mannosyltransferase: pomt1 (125890861), pomt2 (125901353).
(2) (Man)1 (Ser/Thr)1 => (GlcNAc)1 (Man)1 (Ser/Thr)1. UDP-N-acetyl-D-glucosamine + G13027 <=> UDP + G13087 (R11407, EC 2.4.1.312). Catalysed by protein O-mannose beta-1,4-N-acetylglucosaminyltransferase: pomgnt2 (125892852).
(3) (GlcNAc)1 (Man)1 (Ser/Thr)1 => O-mannose core M3. G13087 + UDP-N-acetyl-D-galactosamine <=> O-mannose core M3 + UDP (R12292, EC 2.4.1.313). Catalysed by beta-1,3-N-acetylgalactosaminyltransferase 2: b3galnt2 (125903367).
(4) O-mannose core M3 => Phospho-core M3. O-mannose core M3 + ATP <=> Phospho-core M3 + ADP (R12293, EC 2.7.1.183). Catalysed by glycoprotein-mannosyl O6-kinase: pomk (125905840).
(5) New starting compound: CTP + D-Ribitol 5-phosphate => CDP-ribitol. CTP + D-Ribitol 5-phosphate <=> Diphosphate + CDP-ribitol (R02921, EC 2.7.7.40). Catalysed by D-ribitol-5-phosphate cytidylyltransferase: crppa (125892957).
(6) CDP-ribitol + Phospho-core M3 => (GalNAc)1 (GlcNAc)1 (Man)1 (Rib-ol)1 (P)2 (Ser/Thr)1. Phospho-core M3 + CDP-ribitol <=> G13093 + CMP (R12294, EC 2.7.8.-). Catalysed by fukutin: fktn (125906321).
(7) (GalNAc)1 (GlcNAc)1 (Man)1 (Rib-ol)1 (P)2 (Ser/Thr)1 => (GalNAc)1 (GlcNAc)1 (Man)1 (Rib-ol)2 (P)3 (Ser/Thr)1. G13093 + CDP-ribitol <=> G13094 + CMP (R12295, EC 2.7.8.-). Catalysed by fukutin-related protein: fkrp (125888753).
(8) (GalNAc)1 (GlcNAc)1 (Man)1 (Rib-ol)2 (P)3 (Ser/Thr)1 => (GalNAc)1 (GlcNAc)1 (Man)1 (Rib-ol)2 (Xyl)1 (P)3 (Ser/Thr)1. UDP-D-xylose + G13094 <=> UDP + G13095 (R12244, EC 2.4.2.61). Catalysed by alpha-dystroglycan beta1,4-xylosyltransferase: rxylt1 (125886990).
(9) (GalNAc)1 (GlcNAc)1 (Man)1 (Rib-ol)2 (Xyl)1 (P)3 (Ser/Thr)1 => (GalNAc)1 (GlcA)1 (GlcNAc)1 (Man)1 (Rib-ol)2 (Xyl)1 (P)3 (Ser/Thr)1. G13095 + UDP-D-glucuronate <=> G13096 + UDP (R12296, EC 2.4.1.-). Catalysed by beta-1,4-glucuronyltransferase 1: b4gat1 (125884502).
(10) (GalNAc)1 (GlcA)1 (GlcNAc)1 (Man)1 (Rib-ol)2 (Xyl)1 (P)3 (Ser/Thr)1 => (GalNAc)1 (GlcA)1 (GlcNAc)1 (Man)1 (Rib-ol)2 (Xyl)2 (P)3 (Ser/Thr)1. G13096 + UDP-D-xylose <=> G13097 + UDP (R12297, EC 2.4.2.-). Catalysed by glycosyltransferase-like protein LARGE: large1 (125882640), large2 (125901126).
(11) (GalNAc)1 (GlcA)1 (GlcNAc)1 (Man)1 (Rib-ol)2 (Xyl)2 (P)3 (Ser/Thr)1 => (GalNAc)1 (GlcA)2 (GlcNAc)1 (Man)1 (Rib-ol)2 (Xyl)2 (P)3 (Ser/Thr)1. G13097 + UDP-D-glucuronate <=> G13098 + UDP (R12298, EC 2.4.1.-). Catalysed by glycosyltransferase-like protein LARGE: large1, large2.

## Further reactions
- (Man)1 (Ser/Thr)1 => (GlcNAc)1 (Man)1 (Ser/Thr)1. UDP-N-acetyl-D-glucosamine + G13027 <=> UDP + G13026 (R07619, EC 2.4.1.-). Catalysed by beta-1,2-N-acetylglucosaminyltransferase: pomgnt1 (125895327).

## Other genes on the map
- b3gat1a (125889288): galactosylgalactosylxylosylprotein 3-beta-glucuronosyltransferase 1 [K00735; EC 2.4.1.135]
- 125898003: galactosylgalactosylxylosylprotein 3-beta-glucuronosyltransferase 1 [K00735; EC 2.4.1.135]
- st3gal3b (125902592): N-acetyllactosaminide alpha-2,3-sialyltransferase (sialyltransferase 6) [K00781; EC 2.4.3.6]
- fut9a (125901397): 4-galactosyl-N-acetylglucosaminide 3-alpha-L-fucosyltransferase 9 [K03663; EC 2.4.1.152]
- 125889423: galactoside alpha-1,3-fucosyltransferase 4 [K07632; EC 2.4.1.-]
- 125881893: beta-1,4-galactosyltransferase 1 [K07966; EC 2.4.1.22, 2.4.1.90, 2.4.1.38, 2.4.1.-]
- 125881895: beta-1,4-galactosyltransferase 1 [K07966; EC 2.4.1.22, 2.4.1.90, 2.4.1.38, 2.4.1.-]
- 125881896: beta-1,4-galactosyltransferase 1 [K07966; EC 2.4.1.22, 2.4.1.90, 2.4.1.38, 2.4.1.-]
- 125881897: beta-1,4-galactosyltransferase 1 [K07966; EC 2.4.1.22, 2.4.1.90, 2.4.1.38, 2.4.1.-]
- 125881898: beta-1,4-galactosyltransferase 1 [K07966; EC 2.4.1.22, 2.4.1.90, 2.4.1.38, 2.4.1.-]
- 125882295: beta-1,4-galactosyltransferase 1 [K07966; EC 2.4.1.22, 2.4.1.90, 2.4.1.38, 2.4.1.-]
- b4galt1l (125894959): beta-1,4-galactosyltransferase 1 [K07966; EC 2.4.1.22, 2.4.1.90, 2.4.1.38, 2.4.1.-]
- b4galt2 (125902156): beta-1,4-galactosyltransferase 2 [K07967; EC 2.4.1.22, 2.4.1.90, 2.4.1.38, 2.4.1.-]
- b4galt3 (125891348): beta-1,4-galactosyltransferase 3 [K07968; EC 2.4.1.90, 2.4.1.38, 2.4.1.-]
- si:dkey-199f5.8 (125892903): beta-1,4-galactosyltransferase 3 [K07968; EC 2.4.1.90, 2.4.1.38, 2.4.1.-]
- chst10 (125885037): carbohydrate 3-sulfotransferase 10 [K09674; EC 2.8.2.-]
- b3gat2 (125903453): galactosylgalactosylxylosylprotein 3-beta-glucuronosyltransferase 2 [K10157; EC 2.4.1.135]

## Modules complete in this genome
- O-glycan biosynthesis, mannose type (core M3) (M00872)
